Phytohormone action > brassinosteroid > biosynthesis > steroid 3-dehydrogenase (CPD)
Fragaria vesca, MapMan bin assignment (PLAZA 5.0)

Identifier: 11.3.1.2
Parent bin: Phytohormone action > brassinosteroid > biosynthesis

Genes assigned to this bin (2):
- FvH4_6g33170
- FvH4_7g24370
